One subsystem of Roseitalea-porphyridii (paromita98/RECONSTRUCTION-OF-GENOME-SCALE-METABOLIC-MODEL), a genome-scale metabolic model of Roseitalea porphyridii: 7 reactions and 2 genes.

1. L-Cysteine hydrogen-sulfide-lyase (deaminating; pyruvate-forming), EC 4.4.1.13, 4.4.1.6, 4.4.1.8
   H2O + L-Cysteine => H+ + Pyruvate + NH3 + H2S  (cytosol)
   Genes: NZ_CP036532_1_393568_394593

2. L-Cystine L-Cysteine-lyase (deaminating), EC 4.4.1.13, 4.4.1.6, 4.4.1.8
   H2O + L-Cystine <=> Pyruvate + NH3 + Thiocysteine  (cytosol)
   Genes: NZ_CP036532_1_393568_394593

3. Cystathionine L-homocysteine-lyase (deaminating), EC 4.4.1.13, 4.4.1.6, 4.4.1.8
   H2O + Cystathionine => Pyruvate + NH3 + Homocysteine  (cytosol)
   Genes: NZ_CP036532_1_2089901_2091067

4. Selenocystathionine L-homocysteine-lyase (deaminating), EC 4.4.1.13, 4.4.1.6, 4.4.1.8
   H2O + Selenocystathionine => Pyruvate + NH3 + Selenohomocysteine  (cytosol)
   Genes: NZ_CP036532_1_2089901_2091067

5. S-Alkyl-L-cysteine alkylthiol-lyase (deaminating), EC 4.4.1.13, 4.4.1.6, 4.4.1.8
   H2O + H+ + S-Alkyl-L-cysteine => Pyruvate + NH3 + Alkyl thiol  (cytosol)
   Genes: NZ_CP036532_1_2089901_2091067

6. RS-CH2-CH(NH3+)COO- thiol-lyase (deaminating), EC 4.4.1.13, 4.4.1.6, 4.4.1.8
   H2O + H+ + S-Aryl-L-cysteine => Pyruvate + NH3 + RSH  (cytosol)
   Genes: NZ_CP036532_1_2089901_2091067

7. L-cystathionine L-homocysteine-lyase (deaminating; pyruvate-forming), EC 4.4.1.13, 4.4.1.6, 4.4.1.8
   H2O + (2R)-2-azaniumyl-4-{[(2R)-2-azaniumyl-2-carboxylatoethyl]sulfanyl}butanoate => Pyruvate + NH3 + Homocysteine  (cytosol)
   Genes: NZ_CP036532_1_2089901_2091067

Genes: NZ_CP036532_1_393568_394593, NZ_CP036532_1_2089901_2091067

Subsystem: glucosinolate biosynthesis from homomethionine